Pyridoxal 5'-phosphate biosynthesis in Alteribacillus iranensis

Class: Cofactor biosynthesis. Proteins placed by automatic annotation (unreviewed entries).

Member: pyridoxal 5'-phosphate synthase (glutamine hydrolyzing) (EC 4.3.3.6). Genes: pdxS (SAMN05192532_102737, A0A1I2C6Q9)
  aldehydo-D-ribose 5-phosphate + D-glyceraldehyde 3-phosphate + L-glutamine = pyridoxal 5'-phosphate + L-glutamate + phosphate + 3 H2O + H(+) [RHEA:31507]
Member: pyridoxal 5'-phosphate synthase (glutamine hydrolyzing) (EC 4.3.3.6); glutaminase (EC 3.5.1.2). Genes: pdxT (SAMN05192532_102738, A0A1I2C6P3)
  aldehydo-D-ribose 5-phosphate + D-glyceraldehyde 3-phosphate + L-glutamine = pyridoxal 5'-phosphate + L-glutamate + phosphate + 3 H2O + H(+) [RHEA:31507]
  L-glutamine + H2O = L-glutamate + NH4(+) [RHEA:15889]
